A KEGG organism pathway
Organism: Devosia rhizosphaerae (Prokaryotes > Bacteria > Alphaproteobacteria > Devosia)
Projected from a reference pathway through KEGG orthologs, so not all of it need apply to this organism.
Only part of this genome's gene assignments is listed here.

Genes
* ligA (QOV41_07135): DNA ligase (NAD+) [K01972; EC 6.5.1.2]
* polA (QOV41_18650): DNA polymerase I [K02335; EC 2.7.7.7]
* recJ (QOV41_12405): single-stranded-DNA-specific exonuclease [K07462; EC 3.1.-.-]
* mutM (QOV41_00145): formamidopyrimidine-DNA glycosylase [K10563; EC 3.2.2.23, 4.2.99.18]
* nth (QOV41_00955): endonuclease III [K10773; EC 3.2.2.-, 4.2.99.18]

This pathway is Base excision repair - Devosia rhizosphaerae.
KEGG pathway dri03410
Class: Genetic Information Processing > Replication and repair
